Organism: Sorghum bicolor
Source: MapMan bin assignment (PLAZA 5.0)

Genes assigned to this bin (7):
LOC8057342 LOC8055854 LOC8055207 LOC8063768 LOC8067035 LOC8064998 LOC8067208

MapMan bin: Protein homeostasis > protein quality control > Hsp90 chaperone system > chaperone (Hsp90)
Identifier: 19.1.6.1
Parent bin: Protein homeostasis > protein quality control > Hsp90 chaperone system
